Organism: Shigella dysenteriae Sd197. Proteins placed by automatic annotation (unreviewed entries).

Member: enoyl-[acyl-carrier-protein] reductase (NADH) (EC 1.3.1.9). Genes: fabI (SDY_1368, Q32GP2)
  a 2,3-saturated acyl-[ACP] + NAD(+) = a (2E)-enoyl-[ACP] + NADH + H(+) [RHEA:10240]
Member: 3-oxoacyl-[acyl-carrier-protein] reductase (EC 1.1.1.100). Genes: fabG (SDY_2057, Q32EV3)
  a (3R)-hydroxyacyl-[ACP] + NADP(+) = a 3-oxoacyl-[ACP] + NADPH + H(+) [RHEA:17397]
Member: beta-ketoacyl-[acyl-carrier-protein] synthase I (EC 2.3.1.41). Genes: fabB (SDY_2522, Q32DL3)
  a fatty acyl-[ACP] + malonyl-[ACP] + H(+) = a 3-oxoacyl-[ACP] + holo-[ACP] + CO2 [RHEA:22836]
  (3Z)-decenoyl-[ACP] + malonyl-[ACP] + H(+) = 3-oxo-(5Z)-dodecenoyl-[ACP] + holo-[ACP] + CO2 [RHEA:54940]
Member: beta-ketoacyl-[acyl-carrier-protein] synthase I (EC 2.3.1.41); beta-ketoacyl-[acyl-carrier-protein] synthase II (EC 2.3.1.179). Genes: fabF (SDY_2055, Q32EV5)
  a fatty acyl-[ACP] + malonyl-[ACP] + H(+) = a 3-oxoacyl-[ACP] + holo-[ACP] + CO2 [RHEA:22836]
  (9Z)-hexadecenoyl-[ACP] + malonyl-[ACP] + H(+) = 3-oxo-(11Z)-octadecenoyl-[ACP] + holo-[ACP] + CO2 [RHEA:55040]
Member: [acyl-carrier-protein] S-malonyltransferase (EC 2.3.1.39). Genes: fabD (SDY_2058, Q32EV2)
  holo-[ACP] + malonyl-CoA = malonyl-[ACP] + CoA [RHEA:41792]
Other members. Genes: acp (SDY_P162, Q326T3), SDY_3629 (Q32AQ7), accB (SDY_3432, Q32B83)

Pathway: fatty acid biosynthesis (lipid metabolism) in Shigella dysenteriae Sd197.
